DTTP biosynthesis in Mustela putorius furo

Class: Pyrimidine metabolism. Proteins placed by automatic annotation (unreviewed entries).

Member: thymidylate synthase (EC 2.1.1.45). Genes: TYMS (M3Y229)
  dUMP + (6R)-5,10-methylene-5,6,7,8-tetrahydrofolate = 7,8-dihydrofolate + dTMP [RHEA:12104]
Other members. Genes: G9KW42
